L-homocysteine biosynthesis in Paracoccidioides lutzii

Class: Amino-acid biosynthesis. Proteins placed by automatic annotation (unreviewed entries).

Sub-pathway: L-homocysteine from S-adenosyl-L-homocysteine
Step 1 of 1: adenosylhomocysteinase (EC 3.13.2.1). Genes: PAAG_02859 (C1GWG4)
  S-adenosyl-L-homocysteine + H2O = L-homocysteine + adenosine [RHEA:21708]
